Organism: Bos taurus

Inferred computationally, by protein orthology, from the curated human pathway; names of forms and residue numbers follow that pathway's proteins.

Steps (the source gives no order):

Step 1. Syndecan-1 binds Integrins alpha2beta1, (alpha6beta4)
Equation: HS(1)-SDC1 + Integrin alpha2beta1, (alpha6beta4) => Syndecan-1:Integrin alpha2beta1 (alpha6beta4)
Compartment: plasma membrane
Where:
  HS(1)-SDC1: with O-xylosyl-L-serine
  Integrin alpha2beta1, (alpha6beta4) = any of ITGA2:ITGB1, Integrin alphaVbeta3, Integrin alphaVbeta5, Integrin alpha6beta4
  ITGA2:ITGB1 = complex of ITGB1, ITGA2
  Integrin alphaVbeta3 = complex of ITGAV(31-1048), ITGB3
  Integrin alphaVbeta5 = complex of ITGAV(31-1048), ITGB5
  Integrin alpha6beta4 = complex of ITGB4, ITGA6(24-1130)
  Syndecan-1:Integrin alpha2beta1 (alpha6beta4) = complex of HS(1)-SDC1, Integrin alpha2beta1, (alpha6beta4)
Evidence (PubMed): 17314405, 23375101, 11923257, 16945929, 15479743, 11585825, 16720645, 18657535, 15774861, 20181947, 17097330, 11160142

Step 2. Syndecan-1 binds fibronectin
Equation: HS(1)-SDC1 [plasma membrane] + Fibronectin matrix [extracellular region] => Syndecan-1:Fibronectin matrix [plasma membrane]
Where:
  Syndecan-1:Fibronectin matrix = complex of HS(1)-SDC1, Fibronectin matrix
Evidence (PubMed): 10639336, 16253987, 10640397, 2963012, 22203420, 15774861, 20580707, 17097330, 7592855

Step 3. Syndecans 1, 2 & 4 bind VTN
Equation: Syndecans 1, 2 & 4 [plasma membrane] + VTN [extracellular region] => Syndecan-1, 2 & 4:VTN [plasma membrane]
Where:
  Syndecans 1, 2 & 4 = any of HS(1)-SDC1, HS(1)-SDC2, HS(1)-SDC4
  HS(1)-SDC2: with O-xylosyl-L-serine
  HS(1)-SDC4: with O-xylosyl-L-serine
  Syndecan-1, 2 & 4:VTN = complex of Syndecans 1, 2 & 4, VTN
Evidence (PubMed): 17314405, 11923257, 15479743, 16945929, 11585825, 16720645, 14681059, 9164657, 15774861, 17097330, 11160142

Step 4. Syndecans 2, (4) bind TGFB1
Equation: Syndecans 2, (4) [plasma membrane] + TGFB1 [extracellular region] => Syndecans 2, (4):TGFB1 [plasma membrane]
Where:
  Syndecans 2, (4) = any of HS(1)-SDC2, HS(1)-SDC4
  Syndecans 2, (4):TGFB1 = complex of Syndecans 2, (4), TGFB1
Evidence (PubMed): 16253987, 22203420, 14976204, 15774861, 17097330, 12975610, 7592855

Step 5. Syndecans 1, 2, 4, (3) bind FGF2
Equation: FGF2(143-288) [extracellular region] + SDC1, 2, 4, (3) [plasma membrane] => SDC1,2,4,(3):FGF2 [plasma membrane]
Where:
  SDC1, 2, 4, (3) = any of HS(1)-SDC1, HS(1)-SDC2, HS(1)-SDC4, Syndecan-3
  Syndecan-3 = any of A0A3Q1N5R3 {O-xylosyl-L-serine}
  SDC1,2,4,(3):FGF2 = complex of SDC1, 2, 4, (3), FGF2(143-288)
Evidence (PubMed): 14684627, 16253987, 8609172, 22203420, 1785801, 15774861, 2144898, 17097330, 7592855

Genes (14): A0A3Q1N5R3, FGF2, ITGA2, ITGA6, ITGAV, ITGB1, ITGB3, ITGB4, ITGB5, SDC1, SDC2, SDC4, TGFB1, VTN

These steps make up the pathway: Syndecan interactions
Reactome R-BTA-3000170

Part of: Non-integrin membrane-ECM interactions

Evidence (PubMed): 20565253, 16253987, 9565572, 14744776, 22203420, 15774861, 9169435, 17097330, 7592855